Pathway: Sulfur relay system - Culex pipiens pallens (northern house mosquito)
KEGG pathway cpii04122
Organism: Culex pipiens pallens (northern house mosquito) (Eukaryotes > Animals > Insects > Diptera)
Genes are placed on KEGG's reference pathway by orthology. The organism may not use every step.
Class: Genetic Information Processing > Folding, sorting and degradation

Interactions and regulation (reference wiring, genes placed by orthology):
* Ctu1 activates Ctu2.
* Nfs1 activates Uba4.
* Urm1 activates Uba4.
* 120423724 [MOCS2B]/120425566 [MOCS2B] binds Uba4.

Genes:
* Nfs1 (120423118): cysteine desulfurase, mitochondrial [K04487; EC 2.8.1.7]
* Urm1 (120428693): ubiquitin-related modifier 1 homolog [K12161]
* Uba4 (120422558): adenylyltransferase and sulfurtransferase MOCS3 [K11996; EC 2.7.7.80, 2.8.1.11]
* Ctu1 (120420847): cytoplasmic tRNA 2-thiolation protein 1 [K14168; EC 2.7.7.-]
* Ctu2 (120425592): cytoplasmic tRNA 2-thiolation protein 2 [K14169]
* 120423724: molybdopterin synthase catalytic subunit [K03635; EC 2.8.1.12]
* 120425566: molybdopterin synthase catalytic subunit-like [K03635; EC 2.8.1.12]
